Glycerophospholipid metabolism in Mycobacterium franklinii CV002
Subsystem of EMBL GEMs Mycobacterium franklinii CV002, a genome-scale metabolic model of Mycobacterium franklinii CV002. It holds 48 reactions and 21 genes.
The model file names no subsystems; reactions are grouped by the subsystem or pathway that their identifiers have in BiGG, VMH, KEGG or MetaCyc, so a group may be only a fragment of its pathway.

1. 2-acyl-glycerophospho-ethanolamine acyltransferase (n-C14:0)
   2-Acyl-sn-glycero-3-phosphoethanolamine (n-C14:0) + ATP + Tetradecanoate (n-C14:0) → AMP + Phosphatidylethanolamine (ditetradecanoyl, n-C14:0) + Diphosphate  (cytosol)

2. Acyl-(acyl carrier protein):phosphate acyltransferase (C12:0)
   Dodecanoyl-ACP (n-C12:0ACP) + H+ + Phosphate → Acyl carrier protein + Dodecanoly-phosphate (n-C12:0)  (cytosol)

3. Acylphosphatase (C12:0)
   Dodecanoly-phosphate (n-C12:0) + H2O → Dodecanoate (n-C12:0) + 2 H+ + Phosphate  (cytosol)
   Genes: WP_078336567.1

4. 2-acyl-glycerophospho-ethanolamine acyltransferase (n-C12:0)
   2-Acyl-sn-glycero-3-phosphoethanolamine (n-C12:0) + ATP + Dodecanoate (n-C12:0) → AMP + Phosphatidylethanolamine (didodecanoyl, n-C12:0) + Diphosphate  (cytosol)

5. Acyl-(acyl carrier protein):phosphate acyltransferase (C14:1)
   H+ + Phosphate + Cis-tetradec-7-enoyl-[acyl-carrier protein] (n-C14:1) → Acyl carrier protein + Tetradecanoyl-phosphate (n-C14:1)  (cytosol)

6. Acylphosphatase (C14:1)
   H2O + Tetradecanoyl-phosphate (n-C14:1) → 2 H+ + Phosphate + Tetradecenoate (n-C14:1)  (cytosol)
   Genes: WP_078336567.1

7. 2-acyl-glycerophospho-ethanolamine acyltransferase (n-C14:1)
   2-Acyl-sn-glycero-3-phosphoethanolamine (n-C14:1) + ATP + Tetradecenoate (n-C14:1) → AMP + Phosphatidylethanolamine (ditetradec-7-enoyl, n-C14:1) + Diphosphate  (cytosol)

8. Acyl-(acyl carrier protein):phosphate acyltransferase (C16:1)
   H+ + Cis-hexadec-9-enoyl-[acyl-carrier protein] (n-C16:1) + Phosphate → Acyl carrier protein + Hexadecanoyl-phosphate (n-C16:1)  (cytosol)

9. Acylphosphatase (C16:1)
   H2O + Hexadecanoyl-phosphate (n-C16:1) → 2 H+ + Hexadecenoate (n-C16:1) + Phosphate  (cytosol)
   Genes: WP_078336567.1

10. 2-acyl-glycerophospho-ethanolamine acyltransferase (n-C16:1)
   2-Acyl-sn-glycero-3-phosphoethanolamine (n-C16:1) + ATP + Hexadecenoate (n-C16:1) → AMP + Phosphatidylethanolamine (dihexadec-9enoyl, n-C16:1) + Diphosphate  (cytosol)

11. Acyl-(acyl carrier protein):phosphate acyltransferase (C18:1)
   H+ + Cis-octadec-11-enoyl-[acyl-carrier protein] (n-C18:1) + Phosphate → Acyl carrier protein + Octadecanoyl-phosphate (n-C18:1)  (cytosol)

12. Acylphosphatase (C18:1)
   H2O + Octadecanoyl-phosphate (n-C18:1) → 2 H+ + Octadecenoate (n-C18:1) + Phosphate  (cytosol)
   Genes: WP_078336567.1

13. 2-acyl-glycerophospho-ethanolamine acyltransferase (n-C18:1)
   2-Acyl-sn-glycero-3-phosphoethanolamine (n-C18:1) + ATP + Octadecenoate (n-C18:1) → AMP + Phosphatidylethanolamine (dioctadec-11-enoyl, n-C18:1) + Diphosphate  (cytosol)

14. Glycerophosphodiester phosphodiesterase (Glycerophosphoglycerol), EC 3.1.4.46
   Glycerophosphoglycerol + H2O → Glycerol + Glycerol 3-phosphate + H+  (cytosol)
   Genes: WP_078334340.1

15. Glycerol-3-phosphate acyltransferase (C16:0), EC 2.3.1.15
   Glycerol 3-phosphate + Palmitoyl-ACP (n-C16:0ACP) → 1-hexadecanoyl-sn-glycerol 3-phosphate + Acyl carrier protein  (cytosol)

16. 1-hexadecanoyl-sn-glycerol 3-phosphate O-acyltransferase (n-C16:0), EC 2.3.1.51
   1-hexadecanoyl-sn-glycerol 3-phosphate + Palmitoyl-ACP (n-C16:0ACP) → Acyl carrier protein + 1,2-dihexadecanoyl-sn-glycerol 3-phosphate  (cytosol)
   Genes: WP_078282802.1 or WP_078333246.1 or WP_078334998.1 or WP_078336319.1

17. CDP-diacylglycerol synthetase (n-C16:0), EC 2.7.7.41
   CTP + H+ + 1,2-dihexadecanoyl-sn-glycerol 3-phosphate → CDP-1,2-dihexadecanoylglycerol + Diphosphate  (cytosol)
   Genes: WP_078334550.1 or WP_078334689.1

18. CDPPT160
   CDP-1,2-dihexadecanoylglycerol + Myo-Inositol → CMP + H+ + Phosphatidyl 1D myo inositol  (cytosol)
   Genes: WP_078335539.1

19. Phosphatidylglycerol synthase (n-C16:0), EC 2.7.8.5
   CDP-1,2-dihexadecanoylglycerol + Glycerol 3-phosphate → CMP + H+ + Phosphatidylglycerophosphate (dihexadecanoyl, n-C16:0)  (cytosol)
   Genes: WP_078334582.1 or WP_078336361.1

20. Phosphatidylglycerol phosphate phosphatase (n-C16:0), EC 3.1.3.27
   H2O + Phosphatidylglycerophosphate (dihexadecanoyl, n-C16:0) → Phosphatidylglycerol (dihexadecanoyl, n-C16:0) + Phosphate  (cytosol)

21. Phosphatidylserine syntase (n-C16:0), EC 2.7.8.8
   CDP-1,2-dihexadecanoylglycerol + L-Serine → CMP + H+ + Phosphatidylserine (dihexadecanoyl, n-C16:0)  (cytosol)
   Genes: WP_078334293.1

22. Phosphatidylserine decarboxylase (n-C16:0), EC 4.1.1.65
   H+ + Phosphatidylserine (dihexadecanoyl, n-C16:0) → CO2 + Phosphatidylethanolamine (dihexadecanoyl, n-C16:0)  (cytosol)
   Genes: BKG76_RS07995 [WP_070937186_1]

23. Phosphatidate phosphatase (n-C16:0), EC 3.1.3.4
   H2O + 1,2-dihexadecanoyl-sn-glycerol 3-phosphate → 1,2-Diacyl-sn-glycerol (dihexadecanoyl, n-C16:0) + Phosphate  (cytosol)
   Genes: WP_078334355.1

24. Diacylglycerol kinase (n-C16:0), EC 2.7.1.107
   1,2-Diacyl-sn-glycerol (dihexadecanoyl, n-C16:0) + ATP → ADP + H+ + 1,2-dihexadecanoyl-sn-glycerol 3-phosphate  (cytosol)
   Genes: WP_078333251.1

25. Glycerol-3-phosphate acyltransferase (C18:0), EC 2.3.1.15
   Glycerol 3-phosphate + Octadecanoyl-ACP (n-C18:0ACP) → 1-octadecanoyl-sn-glycerol 3-phosphate + Acyl carrier protein  (cytosol)

26. 1-octadecanoyl-sn-glycerol 3-phosphate O-acyltransferase (n-C18:0), EC 2.3.1.51
   1-octadecanoyl-sn-glycerol 3-phosphate + Octadecanoyl-ACP (n-C18:0ACP) → Acyl carrier protein + 1,2-dioctadecanoyl-sn-glycerol 3-phosphate  (cytosol)
   Genes: WP_078282802.1 or WP_078333246.1

27. CDP-diacylglycerol synthetase (n-C18:0), EC 2.7.7.41
   CTP + H+ + 1,2-dioctadecanoyl-sn-glycerol 3-phosphate → CDP-1,2-dioctadecanoylglycerol + Diphosphate  (cytosol)
   Genes: WP_078334550.1

28. Phosphatidylserine syntase (n-C18:0), EC 2.7.8.8
   CDP-1,2-dioctadecanoylglycerol + L-Serine → CMP + H+ + Phosphatidylserine (dioctadecanoyl, n-C18:0)  (cytosol)
   Genes: WP_078334293.1

29. Phosphatidylserine decarboxylase (n-C18:0), EC 4.1.1.65
   H+ + Phosphatidylserine (dioctadecanoyl, n-C18:0) → CO2 + Phosphatidylethanolamine (dioctadecanoyl, n-C18:0)  (cytosol)
   Genes: BKG76_RS07995 [WP_070937186_1]

30. Glycerol-3-phosphate dehydrogenase (NAD), EC 1.1.1.94
   Glycerol 3-phosphate + Nicotinamide adenine dinucleotide ⇌ Dihydroxyacetone phosphate + H+ + Nicotinamide adenine dinucleotide - reduced  (cytosol)
   Genes: BKG76_RS17065 [WP_070938648_1] or WP_078333165.1 or WP_078333181.1 or WP_078336610.1

31. Lysophospholipase L2 (2-acylglycerophosphoethanolamine, n-C16:0), EC 3.1.1.5
   2-Acyl-sn-glycero-3-phosphoethanolamine (n-C16:0) + H2O → Sn-Glycero-3-phosphoethanolamine + H+ + Hexadecanoate (n-C16:0)  (cytosol)
   Genes: WP_078333724.1

32. Glycerophosphodiester phosphodiesterase (Glycerophosphoethanolamine), EC 3.1.4.46
   Sn-Glycero-3-phosphoethanolamine + H2O → Ethanolamine + Glycerol 3-phosphate + H+  (cytosol)
   Genes: WP_078334340.1 or WP_078335812.1

33. Lysophospholipase L2 (2-acylglycerophosphoethanolamine, n-C18:0), EC 3.1.1.5
   2-Acyl-sn-glycero-3-phosphoethanolamine (n-C18:0) + H2O → Sn-Glycero-3-phosphoethanolamine + H+ + Octadecanoate (n-C18:0)  (cytosol)
   Genes: WP_078333724.1

34. 2-acyl-glycerophospho-glycerol acyltransferase (n-C18:0)
   2-Acyl-sn-glycero-3-phosphoglycerol (n-C18:0) + ATP + Octadecanoate (n-C18:0) → AMP + Phosphatidylglycerol (dioctadecanoyl, n-C18:0) + Diphosphate  (cytosol)

35. Phospholipase A1 (phosphatidylethanolamine, n-C12:0) (periplasm)
   H2O + Phosphatidylethanolamine (didodecanoyl, n-C12:0) → 2-Acyl-sn-glycero-3-phosphoethanolamine (n-C12:0) + Dodecanoate (n-C12:0) + H+  (periplasm)

36. Phospholipase A1 (phosphatidylethanolamine, n-C14:0) (periplasm)
   H2O + Phosphatidylethanolamine (ditetradecanoyl, n-C14:0) → 2-Acyl-sn-glycero-3-phosphoethanolamine (n-C14:0) + H+ + Tetradecanoate (n-C14:0)  (periplasm)

37. Phospholipase A1 (phosphatidylethanolamine, n-C14:1) (periplasm)
   H2O + Phosphatidylethanolamine (ditetradec-7-enoyl, n-C14:1) → 2-Acyl-sn-glycero-3-phosphoethanolamine (n-C14:1) + H+ + Tetradecenoate (n-C14:1)  (periplasm)

38. Phospholipase A1 (phosphatidylethanolamine, n-C16:0) (periplasm), EC 3.1.1.32
   H2O + Phosphatidylethanolamine (dihexadecanoyl, n-C16:0) → 2-Acyl-sn-glycero-3-phosphoethanolamine (n-C16:0) + H+ + Hexadecanoate (n-C16:0)  (periplasm)

39. Phospholipase A1 (phosphatidylethanolamine, n-C16:1) (periplasm)
   H2O + Phosphatidylethanolamine (dihexadec-9enoyl, n-C16:1) → 2-Acyl-sn-glycero-3-phosphoethanolamine (n-C16:1) + H+ + Hexadecenoate (n-C16:1)  (periplasm)

40. Phospholipase A1 (phosphatidylethanolamine, n-C18:0) (periplasm), EC 3.1.1.32
   H2O + Phosphatidylethanolamine (dioctadecanoyl, n-C18:0) → 2-Acyl-sn-glycero-3-phosphoethanolamine (n-C18:0) + H+ + Octadecanoate (n-C18:0)  (periplasm)

41. Phospholipase A1 (phosphatidylethanolamine, n-C18:1) (periplasm)
   H2O + Phosphatidylethanolamine (dioctadec-11-enoyl, n-C18:1) → 2-Acyl-sn-glycero-3-phosphoethanolamine (n-C18:1) + H+ + Octadecenoate (n-C18:1)  (periplasm)

42. Phospholipase A1 (phosphatidylglycerol, n-C18:0) (periplasm)
   H2O + Phosphatidylglycerol (dioctadecanoyl, n-C18:0) → 2-Acyl-sn-glycero-3-phosphoglycerol (n-C18:0) + H+ + Octadecanoate (n-C18:0)  (periplasm)

43. Phospholipase A2 (phosphatidylglycerol, n-C16:0) (periplasm)
   H2O + Phosphatidylglycerol (dihexadecanoyl, n-C16:0) → 1-Acyl-sn-glycero-3-phosphoglycerol (n-C16:0) + H+ + Hexadecanoate (n-C16:0)  (periplasm)

44. Lysophospholipase L1 (2-acylglycerophosphoglycerol, n-C16:0) (periplasm)
   1-Acyl-sn-glycero-3-phosphoglycerol (n-C16:0) + H2O → Glycerophosphoglycerol + H+ + Hexadecanoate (n-C16:0)  (periplasm)

45. CDP-Diacylglycerol pyrophostatase (C16:0, C19:0)
   H2O + Cdp diacylglycerol (C16:0, C19:0) → CMP + 2 H+ + 1,2-sn-glycerol 3-phosphate  (cytosol)

46. CDP-diacylglycerol synthetase (C16:0, C19:0)
   CTP + H+ + 1,2-sn-glycerol 3-phosphate → Diphosphate + Cdp diacylglycerol (C16:0, C19:0)  (cytosol)
   Genes: WP_078334689.1

47. CDAPPA190
   H2O + Cdp diacylglycerol (C19:0, C19:0) → CMP + 2 H+ + 1,2-sn-glycerol 3-phosphate  (cytosol)

48. DASYN190190
   CTP + H+ + 1,2-sn-glycerol 3-phosphate → Diphosphate + Cdp diacylglycerol (C19:0, C19:0)  (cytosol)
   Genes: WP_078334689.1

Genes: WP_078282802.1, WP_078333246.1, WP_078334998.1, WP_078336319.1, WP_078336567.1, WP_078335539.1, WP_078333251.1, WP_078334550.1, WP_078334689.1, BKG76_RS17065, WP_078333165.1, WP_078333181.1, WP_078336610.1, WP_078334340.1, WP_078335812.1, WP_078333724.1, WP_078334355.1, WP_078334582.1, WP_078336361.1, BKG76_RS07995, WP_078334293.1